Nicotinate and nicotinamide metabolism - Candidatus Sulfuricurvum sp. RIFRC-1
KEGG pathway sulr00760
Organism: Candidatus Sulfuricurvum sp. RIFRC-1 (Prokaryotes > Bacteria > Campylobacterota > Sulfuricurvum)
Derived from the reference map by orthology, which does not show that the pathway is active here.
Class: Metabolism > Metabolism of cofactors and vitamins

[NAD biosynthesis, aspartate => quinolinate => NAD (module M00115, complete in this genome)]
(1) L-Aspartate => Iminoaspartate. L-Aspartate + Oxygen <=> Iminoaspartate + Hydrogen peroxide (R00481, EC 1.4.3.16). Catalysed by L-aspartate oxidase: B649_01465.
(2) Iminoaspartate => Quinolinate. Quinolinate + 2 H2O + Orthophosphate <=> Iminoaspartate + Glycerone phosphate (R04292, EC 2.5.1.72). Catalysed by quinolinate synthase: B649_02160.
(3) Quinolinate => Nicotinate D-ribonucleotide. Nicotinate D-ribonucleotide + Diphosphate + CO2 <=> Quinolinate + 5-Phospho-alpha-D-ribose 1-diphosphate (R03348, EC 2.4.2.19). Catalysed by nicotinate-nucleotide pyrophosphorylase (carboxylating): B649_02165.
(4) Nicotinate D-ribonucleotide <=> Deamino-NAD+. ATP + Nicotinate D-ribonucleotide <=> Diphosphate + Deamino-NAD+ (R03005, EC 2.7.7.18). Catalysed by nicotinate-nucleotide adenylyltransferase: B649_01245.
(5) Deamino-NAD+ => NAD+. ATP + Deamino-NAD+ + Ammonia <=> AMP + Diphosphate + NAD+ (R00189, EC 6.3.1.5). Catalysed by NAD+ synthase: B649_04215.

[Further reactions]
Nicotinate D-ribonucleotide => Nicotinate D-ribonucleoside. Nicotinate D-ribonucleotide + H2O <=> Nicotinate D-ribonucleoside + Orthophosphate (R03346, EC 3.1.3.5). Catalysed by 5'-nucleotidase: B649_06955; 5'/3'-nucleotidase: B649_02785.
Nicotinamide D-ribonucleotide <=> NAD+. ATP + Nicotinamide D-ribonucleotide <=> Diphosphate + NAD+ (R00137, EC 2.7.7.18). Catalysed by nicotinate-nucleotide adenylyltransferase: B649_01245.
NAD+ => NADP+. ATP + NAD+ <=> ADP + NADP+ (R00104, EC 2.7.1.23). Catalysed by NAD+ kinase: B649_05970.
Nicotinamide D-ribonucleotide => Nicotinate D-ribonucleotide. Nicotinamide D-ribonucleotide + H2O <=> Nicotinate D-ribonucleotide + Ammonia (R02322, EC 3.5.1.42). Catalysed by nicotinamide-nucleotide amidase: B649_08170.
Nicotinamide D-ribonucleotide => Nicotinamide-beta-riboside. Nicotinamide D-ribonucleotide + H2O <=> Nicotinamide-beta-riboside + Orthophosphate (R02323, EC 3.1.3.5). Catalysed by 5'-nucleotidase: B649_06955; 5'/3'-nucleotidase: B649_02785.

[Modules complete in this genome]
NAD biosynthesis, aspartate => quinolinate => NAD (M00115)
